A KEGG organism pathway
Organism: Dasypus novemcinctus (nine-banded armadillo) (Eukaryotes > Animals > Mammals > other Eutheria)
Genes are placed on KEGG's reference pathway by orthology. The organism may not use every step.

Interactions and regulation (reference wiring, genes placed by orthology):
- IGF1 activates IGF1R.
- IGF1R activates HRAS group (HRAS, KRAS, NRAS, 101414240 [NRAS]).
- HRAS group activates PIK3CB group (PIK3CB, PIK3CD, PIK3CA, PIK3R3, PIK3R2, PIK3R1).
- PIK3CB group activates Phosphatidylinositol-3,4,5-trisphosphate.
- Phosphatidylinositol-3,4,5-trisphosphate activates AKT2/AKT3/AKT1.
- AKT2/AKT3/AKT1 activates ADCY1 group (ADCY1, ADCY3, ADCY4, ADCY5, ADCY6, ADCY7, ADCY8, ADCY9).
- AKT2/AKT3/AKT1 inhibits FOXO1/FOXO3/105745292 [FOXO1] by phosphorylation.
- AKT2/AKT3/AKT1 activates MTOR/RPTOR by phosphorylation.
- AKT2/AKT3/AKT1 indirectly activates PRKAA2 group (PRKAA2, PRKAA1, PRKAB2, PRKAB1, PRKAG3, PRKAG2, PRKAG1, 101429267 [PRKAA]).
- ADCY1 group activates 3',5'-Cyclic AMP.
- 3',5'-Cyclic AMP activates PRKACB/PRKACA/101413809 [PKA].
- PRKACB/PRKACA/101413809 [PKA] inhibits FOXO1/FOXO3/105745292 [FOXO1] by phosphorylation.
- FOXO1/FOXO3/105745292 [FOXO1] induces expression of SOD2, CAT and ATG5.
- PRKAA2 group inhibits MTOR/RPTOR.
- MTOR/RPTOR activates RPS6KB2/RPS6KB1 by phosphorylation.
- INSR activates IRS1/IRS2/IRS4.
- IRS1/IRS2/IRS4 activates PIK3CB group.
- IGF1R activates IRS1 and PIK3CB group.
- IRS1 activates PIK3CB group.
- AKT2/AKT3/AKT1 inhibits FOXO3 by phosphorylation.
- FOXO3 induces expression of SOD2/SOD1 and HSPA8 group (HSPA8, HSPA6, CRYAB, 101419752 [HSPA1_6_8], 101420025 [HSPA1_6_8]).
- MTOR/RPTOR inhibits EIF4EBP2.
- EIF4EBP2 induces expression of SOD2/SOD1 and HSPA8 group.
- SIRT1 activates FOXO1/FOXO3/105745292 [FOXO1].
- HDAC1/HDAC2 indirectly inhibits SIRT1.
- INSR activates IRS1 and PIK3CB/PIK3CD/PIK3CA.
- IRS1 activates PIK3CB/PIK3CD/PIK3CA.
- PIK3CB/PIK3CD/PIK3CA activates Phosphatidylinositol-3,4,5-trisphosphate.
- RPS6KB2/RPS6KB1 inhibits FOXA2.
- FOXA2 induces expression of SOD2 and CAT.
- FOXO3 induces expression of SOD2 and CAT.
- SIRT1 activates FOXO3.

Genes:
- PIK3CB (101426945): phosphatidylinositol 4,5-bisphosphate 3-kinase catalytic subunit beta isoform [K00922; EC 2.7.1.153]
- PIK3CD (101443761): phosphatidylinositol 4,5-bisphosphate 3-kinase catalytic subunit delta isoform isoform X1 [K00922; EC 2.7.1.153]
- PIK3CA (101444276): phosphatidylinositol 4,5-bisphosphate 3-kinase catalytic subunit alpha isoform [K00922; EC 2.7.1.153]
- PIK3R3 (101423744): phosphatidylinositol 3-kinase regulatory subunit gamma [K02649]
- PIK3R2 (101433347): phosphatidylinositol 3-kinase regulatory subunit beta [K02649]
- PIK3R1 (101435351): phosphatidylinositol 3-kinase regulatory subunit alpha isoform X1 [K02649]
- HRAS (101419480): GTPase HRas isoform X1 [K02833]
- HSPA8 (101411149): heat shock cognate 71 kDa protein [K03283]
- HSPA6 (101414850): heat shock 70 kDa protein 6 [K03283]
- 101419752: heat shock-related 70 kDa protein 2-like [K03283]
- 101420025: heat shock 70 kDa protein 1-like [K03283]
- CLPB (101411039): ATP-dependent Clp protease ATP-binding subunit ClpB [K03695]
- CAT (101411637): catalase [K03781; EC 1.11.1.6]
- 101413809: cAMP-dependent protein kinase type 2 [K04345; EC 2.7.11.11]
- PRKACB (101423692): LOW QUALITY PROTEIN: cAMP-dependent protein kinase catalytic subunit beta [K04345; EC 2.7.11.11]
- PRKACA (101445596): uncharacterized protein LOC101445596 [K04345; EC 2.7.11.11]
- AKT2 (101419022): RAC-beta serine/threonine-protein kinase isoform X1 [K04456; EC 2.7.11.1]
- AKT3 (101428799): RAC-gamma serine/threonine-protein kinase isoform X1 [K04456; EC 2.7.11.1]
- AKT1 (101445813): RAC-alpha serine/threonine-protein kinase [K04456; EC 2.7.11.1]
- INSR (101431970): insulin receptor isoform X1 [K04527; EC 2.7.10.1]
- SOD2 (101426028): superoxide dismutase [Mn], mitochondrial [K04564; EC 1.15.1.1]
- SOD1 (101417808): superoxide dismutase [Cu-Zn] [K04565; EC 1.15.1.1]
- RPS6KB2 (101434210): ribosomal protein S6 kinase beta-2 [K04688; EC 2.7.11.1]
- RPS6KB1 (101439255): ribosomal protein S6 kinase beta-1 isoform X1 [K04688; EC 2.7.11.1]
- IGF1R (101416767): insulin-like growth factor 1 receptor [K05087; EC 2.7.10.1]
- IGF1 (101440893): insulin-like growth factor I isoform X1 [K05459]
- HDAC1 (101425169): histone deacetylase 1 [K06067; EC 3.5.1.98]
- HDAC2 (101431300): histone deacetylase 2 [K06067; EC 3.5.1.98]
- IRS2 (101425165): LOW QUALITY PROTEIN: insulin receptor substrate 2 [K07187]
- PRKAA2 (101425404): 5'-AMP-activated protein kinase catalytic subunit alpha-2 [K07198; EC 2.7.11.31]
- 101429267: LOW QUALITY PROTEIN: 5'-AMP-activated protein kinase catalytic subunit alpha-2-like [K07198; EC 2.7.11.31]
- PRKAA1 (101446858): 5'-AMP-activated protein kinase catalytic subunit alpha-1 isoform X1 [K07198; EC 2.7.11.31]
- PRKAB2 (101430169): 5'-AMP-activated protein kinase subunit beta-2 [K07199]
- PRKAB1 (101440900): 5'-AMP-activated protein kinase subunit beta-1 [K07199]
- PRKAG3 (101414148): 5'-AMP-activated protein kinase subunit gamma-3 isoform X2 [K07200]
- PRKAG2 (101418750): 5'-AMP-activated protein kinase subunit gamma-2 isoform X1 [K07200]
- PRKAG1 (101431993): 5'-AMP-activated protein kinase subunit gamma-1 isoform X1 [K07200]
- FOXO1 (101412377): forkhead box protein O1 [K07201]
- 105745292: LOW QUALITY PROTEIN: forkhead box protein O1-like [K07201]
- MTOR (101434069): LOW QUALITY PROTEIN: serine/threonine-protein kinase mTOR [K07203; EC 2.7.11.1]
- RPTOR (101433259): regulatory-associated protein of mTOR [K07204]
- KRAS (101412233): GTPase KRas isoform X4 [K07827]
- 101414240: LOW QUALITY PROTEIN: GTPase NRas-like [K07828]
- NRAS (101430817): GTPase NRas [K07828]
- FOXA2 (101432699): hepatocyte nuclear factor 3-beta isoform X1 [K08035]
- ADCY1 (101411559): adenylate cyclase type 1 [K08041; EC 4.6.1.1]
- ADCY3 (101411573): adenylate cyclase type 3 [K08043; EC 4.6.1.1]
- ADCY4 (101419332): adenylate cyclase type 4 [K08044; EC 4.6.1.1]
- ADCY5 (101417345): adenylate cyclase type 5 [K08045; EC 4.6.1.1]
- ADCY6 (101442950): adenylate cyclase type 6 [K08046; EC 4.6.1.1]
- ADCY7 (101427927): LOW QUALITY PROTEIN: adenylate cyclase type 7 [K08047; EC 4.6.1.1]
- ADCY8 (101422732): adenylate cyclase 8 [K08048; EC 4.6.1.1]
- ADCY9 (101442901): adenylate cyclase type 9 [K08049; EC 4.6.1.1]
- ATG5 (101444274): autophagy protein 5 [K08339]
- FOXO3 (101419568): forkhead box protein O3 [K09408]
- CRYAB (101418792): crystallin, alpha B [K09542]
- SIRT1 (101424120): LOW QUALITY PROTEIN: NAD-dependent protein deacetylase sirtuin-1 [K11411; EC 2.3.1.286]
- IRS1 (101437367): insulin receptor substrate 1 [K16172]
- IRS4 (101416233): insulin receptor substrate 4 [K17446]
- EIF4EBP2 (101410679): eukaryotic translation initiation factor 4E binding protein 2 [K18644]

The pathway described above: Longevity regulating pathway - multiple species - Dasypus novemcinctus (nine-banded armadillo)
KEGG pathway dnm04213
Class: Organismal Systems > Aging
